# Ascorbate and aldarate metabolism - Streptomyces hygroscopicus subsp. jinggangensis TL01
KEGG pathway sho00053
Organism: Streptomyces hygroscopicus subsp. jinggangensis TL01 (Prokaryotes > Bacteria > Actinomycetota > Streptomyces)
The steps and any description are KEGG's general ones. This genome's genes are matched to them by orthology.
Class: Metabolism > Carbohydrate metabolism

Reactions
UDP-glucose => UDP-glucuronate. UDP-glucose + H2O + 2 NAD+ <=> UDP-glucuronate + 2 NADH + 2 H+ (R00286, EC 1.1.1.22). Catalysed by UDPglucose 6-dehydrogenase: SHJGH_4281, SHJGH_5592.
GDP-mannose <=> GDP-L-galactose (R00889, EC 5.1.3.18). Catalysed by GDP-D-mannose 3', 5'-epimerase: SHJGH_0464.
L-Galactose => L-Galactono-1,4-lactone. L-Galactose + NAD+ <=> L-Galactono-1,4-lactone + NADH + H+ (R07675, EC 1.1.1.122). Catalysed by D-threo-aldose 1-dehydrogenase: SHJGH_0815, SHJGH_7617, SHJGH_8161.
D-Glucuronolactone <=> D-Glucarate. D-Glucuronolactone + NAD+ + 2 H2O <=> D-Glucarate + NADH + H+ (R02957, EC 1.2.1.3). Catalysed by aldehyde dehydrogenase (NAD+): SHJGH_0262, SHJGH_0683, SHJGH_1940, SHJGH_2919, SHJGH_5282, SHJGH_5788.
D-Glucarate <=> 5-Dehydro-4-deoxy-D-glucarate. D-Glucarate <=> 5-Dehydro-4-deoxy-D-glucarate + H2O (R02752, EC 4.2.1.40). Catalysed by glucarate dehydratase: SHJGH_3798.
5-Dehydro-4-deoxy-D-glucarate <=> 2,5-Dioxopentanoate. 5-Dehydro-4-deoxy-D-glucarate <=> 2,5-Dioxopentanoate + H2O + CO2 (R02279, EC 4.2.1.41). Catalysed by 5-dehydro-4-deoxyglucarate dehydratase: SHJGH_0771, SHJGH_3111.
2,5-Dioxopentanoate <=> 2-Oxoglutarate. 2,5-Dioxopentanoate + NADP+ + H2O <=> 2-Oxoglutarate + NADPH + H+ (R00264, EC 1.2.1.3). Catalysed by aldehyde dehydrogenase (NAD+): SHJGH_0262, SHJGH_0683, SHJGH_1940, SHJGH_2919, SHJGH_5282, SHJGH_5788.
D-Glucarate <=> 2-Dehydro-3-deoxy-D-glucarate. D-Glucarate <=> 2-Dehydro-3-deoxy-D-glucarate + H2O (R08056, EC 4.2.1.40). Catalysed by glucarate dehydratase: SHJGH_3798.
D-Galacturonate => D-Galactaro-1,5-lactone. D-Galacturonate + NAD+ <=> D-Galactaro-1,5-lactone + NADH + H+ (R10841, EC 1.1.1.203). Catalysed by uronate dehydrogenase: SHJGH_3112.
GDP-mannose <=> GDP-L-gulose (R07672, EC 5.1.3.18). Catalysed by GDP-D-mannose 3', 5'-epimerase: SHJGH_0464.
GDP-L-gulose <=> GDP-L-galactose (R07673, EC 5.1.3.-). Catalysed by GDP-D-mannose 3', 5'-epimerase: SHJGH_0464.
D-Galactarate <=> 5-Dehydro-4-deoxy-D-glucarate. D-Galactarate <=> 5-Dehydro-4-deoxy-D-glucarate + H2O (R05608, EC 4.2.1.42). Catalysed by L-talarate/galactarate dehydratase: SHJGH_0770.

Compounds on the reference map, across all species
Pyruvate; 2-Oxoglutarate; UDP-glucose; Ascorbate; GDP-mannose; myo-Inositol; UDP-glucuronate; D-Glucuronate; D-Arabinose; D-Xylulose 5-phosphate; L-Arabinose; D-Galacturonate; 2,5-Dioxopentanoate; L-Arabinonate; D-Tagaturonate; UDP-D-galacturonate; 3-Dehydro-L-gulonate; D-Arabinono-1,4-lactone; 5-Dehydro-4-deoxy-D-glucarate; 2-Dehydro-3-deoxy-L-arabinonate; L-Gulonate; D-Glucarate; D-Arabinonate; D-Galactarate; L-Gulono-1,4-lactone; Monodehydroascorbate; L-Ribulose 5-phosphate; L-Arabinono-1,4-lactone; L-Galactono-1,4-lactone; 2-Hydroxy-3-oxopropanoate; Threonate; L-Galactose; GDP-L-galactose; D-Glucuronolactone; beta-D-Glucuronoside; 3-Dehydro-L-threonate; L-xylo-Hexulonolactone; L-Xylulose 5-phosphate; 2-Dehydro-3-deoxy-D-xylonate; 2-Dehydro-3-deoxy-D-glucarate; 1-Phospho-alpha-D-galacturonate; (4R,5S)-4,5,6-Trihydroxy-2,3-dioxohexanoate; D-Glucuronate 1-phosphate; L-Xylonate; L-Lyxonate; Dehydroascorbate; Dehydro-D-arabinono-1,4-lactone; 3-Dehydro-L-gulonate 6-phosphate; L-Gulose; L-Gulose 1-phosphate; GDP-L-gulose; beta-L-Galactose 1-phosphate; L-Galactonate; L-Ascorbate 6-phosphate; D-Galactaro-1,5-lactone; D-Galactaro-1,4-lactone; L-Galactono-1,5-lactone

Related pathways
Citrate cycle (TCA cycle); Pentose and glucuronate interconversions; Fructose and mannose metabolism; Amino sugar and nucleotide sugar metabolism; Glyoxylate and dicarboxylate metabolism
